Fatty acid biosynthesis in Clostridium luticellarii

Class: Lipid metabolism. Proteins placed by automatic annotation (unreviewed entries).

Member: beta-ketoacyl-[acyl-carrier-protein] synthase III (EC 2.3.1.180); branched-chain beta-ketoacyl-[acyl-carrier-protein] synthase (EC 2.3.1.300). Genes: fabH (CLLU_14050, A0A2T0BP51)
  malonyl-[ACP] + acetyl-CoA + H(+) = 3-oxobutanoyl-[ACP] + CO2 + CoA [RHEA:12080]
  2-methylpropanoyl-CoA + malonyl-[ACP] + H(+) = 4-methyl-3-oxopentanoyl-[ACP] + CO2 + CoA [RHEA:42268]
  3-methylbutanoyl-CoA + malonyl-[ACP] + H(+) = 5-methyl-3-oxohexanoyl-[ACP] + CO2 + CoA [RHEA:42272]
  (2S)-2-methylbutanoyl-CoA + malonyl-[ACP] + H(+) = (4S)-4-methyl-3-oxohexanoyl-[ACP] + CO2 + CoA [RHEA:42276]
Member: 3-oxoacyl-[acyl-carrier-protein] reductase (EC 1.1.1.100). Genes: fabG_2 (CLLU_14010, A0A2T0BP42)
  a (3R)-hydroxyacyl-[ACP] + NADP(+) = a 3-oxoacyl-[ACP] + NADPH + H(+) [RHEA:17397]
Member: beta-ketoacyl-[acyl-carrier-protein] synthase I (EC 2.3.1.41); beta-ketoacyl-[acyl-carrier-protein] synthase II (EC 2.3.1.179). Genes: fabF (CLLU_14000, A0A2T0BP84)
  a fatty acyl-[ACP] + malonyl-[ACP] + H(+) = a 3-oxoacyl-[ACP] + holo-[ACP] + CO2 [RHEA:22836]
  (9Z)-hexadecenoyl-[ACP] + malonyl-[ACP] + H(+) = 3-oxo-(11Z)-octadecenoyl-[ACP] + holo-[ACP] + CO2 [RHEA:55040]
Other members. Genes: accB (CLLU_13990, A0A2T0BP37), acpA (CLLU_14040, A0A2T0BP38), acpP (CLLU_05130, A0A2T0BRD9)
